EMBL GEMs Clostridium autoethanogenum DSM 10061: Energy Metabolism
Organism: Clostridium autoethanogenum DSM 10061
8 reactions and 18 genes.
The model file names no subsystems; reactions are grouped by the subsystem or pathway that their identifiers have in BiGG, VMH, KEGG or MetaCyc, so a group may be only a fragment of its pathway.

reaction | equation | compartment | EC | gene rule | PMID
FERIRDe: Quinon:iron(III) oxidoreductase | 2 Fe3+ [extracellular space] + Ubiquinol [cytosol] -> 2 Fe2+ [extracellular space] + 2 H+ [extracellular space] + Ubiquinone [cytosol] | several | - | - | -
NADHDH: NADH dehydrogenase | 3 H+ [cytosol] + NADH [cytosol] + Ubiquinone [cytosol] -> NAD+ [cytosol] + 2 H+ [extracellular space] + Ubiquinol [cytosol] | several | - | WP_023162310.1 or WP_023162311.1 | -
SUCD3: Succinate dehydrogenase cytochrome b | FADH2 + Ubiquinone -> FAD + Ubiquinol | cytosol | - | WP_013239510.1 | -
HYDFDN: Ferredoxin NADH linked hydrogenase | 3 H+ + NADH + Ferredoxin (reduced form 4:2) -> 2 H2 + NAD+ + Ferredoxin (oxidized form 4:2) | cytosol | - | (WP_013238137.1 and WP_023163243.1 and WP_023163244.1) or (WP_023161685.1 and WP_023162311.1 and WP_023162312.1) or (WP_013237373.1 and WP_013237374.1 and WP_013237376.1 and WP_023162856.1 and WP_023162857.1) | -
HYDFDN2r: Ferredoxin NADPH linked hydrogenase | 2 H2 + NADP+ + Ferredoxin (oxidized form 4:2) <-> 3 H+ + NADPH + Ferredoxin (reduced form 4:2) | cytosol | - | (WP_013238137.1 and WP_023163243.1 and WP_023163244.1) or (WP_013237373.1 and WP_013237374.1 and WP_013237376.1 and WP_023162856.1 and WP_023162857.1) | -
NADFADOR: NAD:FAD oxidoreductase | FADH2 + 2 NAD+ + Ferredoxin (reduced form 4:2) <-> FAD + 2 NADH + Ferredoxin (oxidized form 4:2) | cytosol | - | WP_013240611.1 and WP_013240612.1 | -
RDXR: Rubredoxin oxidoreductase | NADH + 2 Rubredoxin oxidized -> H+ + NAD+ + 2 Rubredoxin reduced | cytosol | - | (WP_013238602.1 and WP_023162017.1) or (WP_023162017.1 and WP_023162461.1) | -
ROO: Rubredoxin oxygen reductase | 4 H+ + O2 + 4 Rubredoxin reduced -> 2 H2O + 4 Rubredoxin oxidized | cytosol | - | - | -

Genes: WP_013238137.1, WP_023163243.1, WP_023163244.1, WP_023161685.1, WP_023162311.1, WP_023162312.1, WP_013237373.1, WP_013237374.1, WP_013237376.1, WP_023162856.1, WP_023162857.1, WP_013240611.1, WP_013240612.1, WP_023162310.1, WP_013238602.1, WP_023162017.1, WP_023162461.1, WP_013239510.1